MapMan bin: Chromatin organisation > nucleosome remodeling > INO80 chromatin remodeling complex > component ARP8
Species: Brassica rapa
Database: MapMan bin assignment (PLAZA 5.0)
Identifier: 12.4.3.3
Parent bin: Chromatin organisation > nucleosome remodeling > INO80 chromatin remodeling complex

Genes assigned to this bin (1):
- BraA02t05994Z
